Regulon: Cagra.1232s0025 targets
Species: Capsella grandiflora
Database: PlantRegMap
Method: promoter motif matches that lie in conserved elements or pass the FunTFBS conservation filter

Targets with a functional binding site (FunTFBS) (7):
Cagra.0084s0070, Cagra.0605s0065, Cagra.10374s0001, Cagra.1517s0012, Cagra.1671s0138, Cagra.5641s0019, Cagra.7250s0007

Targets with a motif in a conserved element (12):
Cagra.4247s0021, Cagra.3790s0003, Cagra.1508s0136, Cagra.0608s0012, Cagra.1264s0005, Cagra.6160s0026, Cagra.0338s0002, Cagra.0239s0061, Cagra.6011s0016, Cagra.0926s0029, Cagra.3678s0009, Cagra.21650s0003
